Cell wall organisation > cell wall proteins > hydroxyproline-rich glycoprotein activities > extensin activities > extensin glycosylation > extensin serine O-alpha-galactosyltransferase
Brassica oleracea, MapMan bin assignment (PLAZA 5.0)

Identifier: 21.4.1.3.3.1
Parent bin: Cell wall organisation > cell wall proteins > hydroxyproline-rich glycoprotein activities > extensin activities > extensin glycosylation

Genes assigned to this bin (1):
- BolC3t16213H
